Peroxisome - Nocardioides panacis
KEGG pathway nps04146
Organism: Nocardioides panacis (Prokaryotes > Bacteria > Actinomycetota > Nocardioides)
Derived from the reference map by orthology, which does not show that the pathway is active here.
Class: Cellular Processes > Transport and catabolism

Peroxisomes are essential organelles that play a key role in redox signalling and lipid homeostasis. They contribute to many crucial metabolic processes such as fatty acid oxidation, biosynthesis of ether lipids and free radical detoxification. The biogenesis of peroxisomes starts with the early peroxins PEX3, PEX16 and PEX19 and proceeds via several steps. The import of membrane proteins into peroxisomes needs PEX19 for recognition, targeting and insertion via docking at PEX3. Matrix proteins in the cytosol are recognized by peroxisomal targeting signals (PTS) and transported to the docking complex at the peroxisomal membrane. Peroxisomes' deficiencies lead to severe and often fatal inherited peroxisomal disorders (PD). PDs are usually classified in two groups. The first group is disorders of peroxisome biogenesis which include Zellweger syndrome, and the second group is single peroxisomal enzyme deficiencies.

## Genes
* KRR39_17550: acyl-CoA dehydrogenase family protein [K00232; EC 1.3.3.6]
* KRR39_01150: long-chain fatty acid--CoA ligase [K01897; EC 6.2.1.3]
* KRR39_12115: AMP-dependent synthetase/ligase [K01897; EC 6.2.1.3]
* KRR39_13175: long-chain fatty acid--CoA ligase [K01897; EC 6.2.1.3]
* KRR39_17135: AMP-binding protein [K01897; EC 6.2.1.3]
* KRR39_22785: long-chain fatty acid--CoA ligase [K01897; EC 6.2.1.3]
* nudC (KRR39_01560): NAD(+) diphosphatase [K03426; EC 3.6.1.22]
* KRR39_20655: FAD-binding oxidoreductase [K00803; EC 2.5.1.26]
* KRR39_03650: FAD-binding oxidoreductase [K00273; EC 1.4.3.3]
* KRR39_15100: NADP-dependent isocitrate dehydrogenase [K00031; EC 1.1.1.42]
* KRR39_19645: hydroxymethylglutaryl-CoA lyase [K01640; EC 4.1.3.4]
* KRR39_07735: catalase [K03781; EC 1.11.1.6]
